Path2Models BMID000000142784: Carbon fixation pathways in prokaryotes
Organism: Leishmania mexicana (strain MHOM/GT/2001/U1103)
21 reactions and 38 genes.
The model assigns no subsystems; reactions are grouped by the KEGG pathway of their KEGG reaction, so a group may be only a fragment of its pathway. Arrows are two-way because the pipeline did not curate directions.

- ADP + phosphate + succinyl-CoA(5-) ⇌ CoA + succinate(2-) + ATP in the intracellular. Succinate:CoA ligase (ADP-forming) (EC 6.2.1.4, 6.2.1.5), encoded by LMXM_25_2130 or LMXM_25_2140 or LMXM_36_2950.
- H(+) + succinate(2-) + FAD ⇌ H(+) + FADH2 + fumarate(2-) in the intracellular. Succinate:(acceptor) oxidoreductase (EC 1.3.5.1, 1.3.99.1), encoded by LMXM_24_1630.
- H2O + fumarate(2-) ⇌ (S)-malate in the intracellular. (S)-malate hydro-lyase (fumarate-forming) (EC 4.2.1.2), encoded by LMXM_24_0320.
- H(+) + NADH(2-) + oxaloacetate ⇌ NAD(+) + (S)-malate in the intracellular. (S)-malate:NAD+ oxidoreductase (EC 1.1.1.299, 1.1.1.37, 1.1.1.38), encoded by LMXM_19_0710 or LMXM_33_0130 or LMXM_33_0140 or LMXM_33_0150 or LMXM_33_0160.
- H(+) + NADH(2-) + (6R)-5,10-methylenetetrahydrofolate ⇌ 5-methyltetrahydrofolate(2-) + NAD(+) in the intracellular. 5-methyltetrahydrofolate:NAD+ oxidoreductase (EC 1.5.1.20), encoded by LMXM_36_6390.
- H2O + cis-aconitate(3-) ⇌ isocitrate(3-) in the intracellular. isocitrate hydro-lyase (cis-aconitate-forming) (EC 4.2.1.3), encoded by LMXM_18_0510.
- CO(2) + 2-oxoglutarate + NADPH ⇌ NADP(+) + isocitrate(3-) in the intracellular. Isocitrate:NADP+ oxidoreductase (decarboxylating) (EC 1.1.1.42), encoded by LMXM_10_0290 or LMXM_32_2550.
- H2O + cis-aconitate(3-) ⇌ citrate in the intracellular. citrate hydro-lyase (cis-aconitate-forming) (EC 4.2.1.3, 4.2.1.4), encoded by LMXM_18_0510.
- CoA + citrate + ATP ⇌ acetyl-CoA(4-) + oxaloacetate + ADP + phosphate in the intracellular. acetyl-CoA:oxaloacetate C-acetyltransferase [(pro-S)-carboxymethyl-forming, ADP-phosphorylating] (EC 2.3.3.8, 4.1.3.6), encoded by LMXM_18_0670 or LMXM_18_0680.
- diphosphate(3-) + AMP + acetyl-CoA(4-) ⇌ CoA + acetate + ATP in the intracellular. Acetate:CoA ligase (AMP-forming) (EC 6.2.1.1), encoded by LMXM_23_0540 or LMXM_23_0710.
- H(+) + malonyl-CoA(5-) + ADP + phosphate ⇌ acetyl-CoA(4-) + ATP + bicarbonate in the intracellular. Acetyl-CoA:carbon-dioxide ligase (ADP-forming) (EC 6.4.1.2), encoded by LMXM_30_2970.
- H(+) + (S)-methylmalonyl-CoA(5-) + ADP + phosphate ⇌ ATP + bicarbonate + propionyl-CoA(4-) in the intracellular. Propanoyl-CoA:carbon-dioxide ligase (ADP-forming) (EC 6.4.1.3), encoded by LMXM_01_0050 or LMXM_28_0490.
- H(+) + CO(2) + reduced ferredoxin + acetyl-CoA(4-) ⇌ CoA + oxidized ferredoxin + pyruvate in the intracellular. pyruvate:ferredoxin 2-oxidoreductase (CoA-acetylating) (EC 1.2.7.-, 1.2.7.1), encoded by LMXM_08_29_1830 or LMXM_18_1380 or LMXM_21_0550 or LMXM_25_1710 or LMXM_30_2640 or LMXM_30_2650 or LMXM_31_3310 or LMXM_36_2660.
- 2 H(+) + CO(2) + 2 reduced ferredoxin + succinyl-CoA(5-) ⇌ CoA + 2 oxidized ferredoxin + 2-oxoglutarate in the intracellular. 2-oxoglutarate:ferredoxin oxidoreductase (decarboxylating) (EC 1.2.7.3), encoded by LMXM_08_29_1830 or LMXM_27_0880 or LMXM_28_2420 or LMXM_30_2640 or LMXM_30_2650 or LMXM_31_3310 or LMXM_36_3470.
- pyruvate + ATP + phosphate ⇌ H(+) + diphosphate(3-) + AMP + phosphoenolpyruvate in the intracellular. ATP:pyruvate,phosphate phosphotransferase (EC 2.7.9.1), encoded by LMXM_11_1000.
- H(+) + oxaloacetate + phosphate ⇌ CO(2) + H2O + phosphoenolpyruvate in the intracellular. phosphate:oxaloacetate carboxy-lyase (adding phosphate;phosphoenolpyruvate-forming) (EC 4.1.1.31), encoded by LMXM_27_1805.
- H2O + pyruvate + ATP ⇌ 2 H(+) + AMP + phosphoenolpyruvate + phosphate in the intracellular. ATP:pyruvate,water phosphotransferase (EC 2.7.9.2), encoded by LMXM_34_0030.
- H2O + crotonoyl-CoA(4-) ⇌ (S)-3-hydroxybutanoyl-CoA(4-) in the intracellular. (S)-3-Hydroxybutanoyl-CoA hydro-lyase (EC 4.2.1.-, 4.2.1.116, 4.2.1.17, 4.2.1.55), encoded by LMXM_08_29_2310.
- succinyl-CoA(5-) ⇌ (R)-methylmalonyl-CoA(5-) in the intracellular. (R)-Methylmalonyl-CoA CoA-carbonylmutase (EC 5.4.99.2), encoded by LMXM_27_0300.
- (R)-methylmalonyl-CoA(5-) ⇌ (S)-methylmalonyl-CoA(5-) in the intracellular. Methylmalonyl-CoA epimerase (EC 5.1.99.1), encoded by LMXM_26_0020.
- H2O + acryloyl-CoA(4-) ⇌ 3-hydroxypropanoyl-CoA(4-) in the intracellular. 3-Hydroxypropionyl-CoA hydro-lyase (EC 4.2.1.116, 4.2.1.17), encoded by LMXM_08_29_2310.

Genes: LMXM_23_0540, LMXM_23_0710, LMXM_25_2130, LMXM_25_2140, LMXM_36_2950, LMXM_24_0320, LMXM_18_0510, LMXM_19_0710, LMXM_33_0130, LMXM_33_0140, LMXM_33_0150, LMXM_33_0160, LMXM_08_29_2310, LMXM_27_0300, LMXM_26_0020, LMXM_01_0050, LMXM_28_0490, LMXM_10_0290, LMXM_32_2550, LMXM_11_1000, LMXM_30_2970, LMXM_36_6390, LMXM_08_29_1830, LMXM_18_1380, LMXM_21_0550, LMXM_25_1710, LMXM_30_2640, LMXM_30_2650, LMXM_31_3310, LMXM_36_2660, LMXM_18_0670, LMXM_18_0680, LMXM_27_1805, LMXM_34_0030, LMXM_27_0880, LMXM_28_2420, LMXM_36_3470, LMXM_24_1630